A KEGG organism pathway
Organism: Vreelandella alkaliphila (Prokaryotes > Bacteria > other Gammaproteobacteria > Vreelandella)
The steps and any description are KEGG's general ones. This genome's genes are matched to them by orthology.

Reactions
3-Hydroxy-3-(4-methylpent-3-en-1-yl)glutaryl-CoA => 7-Methyl-3-oxo-6-octenoyl-CoA. 3-Hydroxy-3-(4-methylpent-3-en-1-yl)glutaryl-CoA <=> 7-Methyl-3-oxo-6-octenoyl-CoA + Acetate (R08090, EC 4.1.3.4). Catalysed by hydroxymethylglutaryl-CoA lyase: CUU95_08795, CUU95_14025.
7-Methyl-3-oxo-6-octenoyl-CoA => 5-Methylhex-4-enoyl-CoA. 7-Methyl-3-oxo-6-octenoyl-CoA + CoA <=> 5-Methylhex-4-enoyl-CoA + Acetyl-CoA (R08091, EC 2.3.1.16). Catalysed by acetyl-CoA acyltransferase: CUU95_04600, CUU95_17640.
(2E)-5-Methylhexa-2,4-dienoyl-CoA => 3-Hydroxy-5-methylhex-4-enoyl-CoA. (2E)-5-Methylhexa-2,4-dienoyl-CoA + H2O <=> 3-Hydroxy-5-methylhex-4-enoyl-CoA (R08093, EC 4.2.1.17). Catalysed by enoyl-CoA hydratase: CUU95_07660; 3-hydroxyacyl-CoA dehydrogenase / enoyl-CoA hydratase / 3-hydroxybutyryl-CoA epimerase / enoyl-CoA isomerase: CUU95_17645.
3-Hydroxy-5-methylhex-4-enoyl-CoA => 5-Methyl-3-oxo-4-hexenoyl-CoA. 3-Hydroxy-5-methylhex-4-enoyl-CoA + NAD+ <=> 5-Methyl-3-oxo-4-hexenoyl-CoA + NADH + H+ (R08094, EC 1.1.1.35). Catalysed by 3-hydroxyacyl-CoA dehydrogenase / enoyl-CoA hydratase / 3-hydroxybutyryl-CoA epimerase / enoyl-CoA isomerase: CUU95_17645.
5-Methyl-3-oxo-4-hexenoyl-CoA => 3-Methylcrotonyl-CoA. 5-Methyl-3-oxo-4-hexenoyl-CoA + CoA <=> 3-Methylcrotonyl-CoA + Acetyl-CoA (R08095, EC 2.3.1.16). Catalysed by acetyl-CoA acyltransferase: CUU95_04600, CUU95_17640.
cis-2-Methyl-5-isopropylhexa-2,5-dienoyl-CoA => 3-Hydroxy-2,6-dimethyl-5-methylene-heptanoyl-CoA. cis-2-Methyl-5-isopropylhexa-2,5-dienoyl-CoA + H2O <=> 3-Hydroxy-2,6-dimethyl-5-methylene-heptanoyl-CoA (R06411, EC 4.2.1.17). Catalysed by enoyl-CoA hydratase: CUU95_07660; 3-hydroxyacyl-CoA dehydrogenase / enoyl-CoA hydratase / 3-hydroxybutyryl-CoA epimerase / enoyl-CoA isomerase: CUU95_17645.
trans-2-Methyl-5-isopropylhexa-2,5-dienoyl-CoA => 3-Hydroxy-2,6-dimethyl-5-methylene-heptanoyl-CoA. trans-2-Methyl-5-isopropylhexa-2,5-dienoyl-CoA + H2O <=> 3-Hydroxy-2,6-dimethyl-5-methylene-heptanoyl-CoA (R06412, EC 4.2.1.17). Catalysed by enoyl-CoA hydratase: CUU95_07660; 3-hydroxyacyl-CoA dehydrogenase / enoyl-CoA hydratase / 3-hydroxybutyryl-CoA epimerase / enoyl-CoA isomerase: CUU95_17645.

This pathway is Pinene, camphor and geraniol degradation - Vreelandella alkaliphila.
KEGG pathway halk00907
Class: Metabolism > Metabolism of terpenoids and polyketides
